Organism: Brassica rapa
Source: MapMan bin assignment (PLAZA 5.0)

Classical (4):
BraA07t29899Z, BraA01t01922Z, BraA08t34734Z, BraA09t40210Z

LRR-domain (18):
BraA01t00429Z, BraA01t01017Z, BraA01t01911Z, BraA01t03368Z, BraA01t03627Z, BraA03t13254Z, BraA03t13504Z, BraA03t13695Z, BraA03t15317Z, BraA05t21478Z, BraA06t24130Z, BraA06t26548Z, BraA07t28282Z, BraA08t32419Z, BraA08t33686Z, BraA08t35226Z, BraA09t37264Z, BraA09t41759Z

Glycosylation (5):
BraA08t34917Z, BraA05t19953Z, BraA03t12409Z, BraA06t24664Z, BraA04t18202Z

MapMan bin: Cell wall organisation > cell wall proteins > hydroxyproline-rich glycoprotein activities > extensin activities
Identifier: 21.4.1.3
Parent bin: Cell wall organisation > cell wall proteins > hydroxyproline-rich glycoprotein activities
Child terms with annotated genes: Cell wall organisation > cell wall proteins > hydroxyproline-rich glycoprotein activities > extensin activities > classical extensin (4); Cell wall organisation > cell wall proteins > hydroxyproline-rich glycoprotein activities > extensin activities > LRR-domain extensin (18); Cell wall organisation > cell wall proteins > hydroxyproline-rich glycoprotein activities > extensin activities > extensin glycosylation (5)
